Fatty acid metabolism in Poecilia latipinna

Class: Lipid metabolism. Proteins placed by automatic annotation (unreviewed entries).

Member: palmitoyl-CoA hydrolase (EC 3.1.2.2). Genes: ENSPLAG00000017652.1 (A0A3B3UMY1), ENSPLAG00000018986.1 (A0A3B3UP15)
  hexadecanoyl-CoA + H2O = hexadecanoate + CoA + H(+) [RHEA:16645]
  tetradecanoyl-CoA + H2O = tetradecanoate + CoA + H(+) [RHEA:40119]
  dodecanoyl-CoA + H2O = dodecanoate + CoA + H(+) [RHEA:30135]
  butanoyl-CoA + H2O = butanoate + CoA + H(+) [RHEA:40111]
Member. Genes: ENSPLAG00000018986.1 (A0A3B3UR27)
  butanoyl-CoA + H2O = butanoate + CoA + H(+) [RHEA:40111]
Other members. Genes: ENSPLAG00000005800.1 (A0A3B3TU99), ENSPLAG00000016353.1 (A0A3B3VRX8)
